Sulfur metabolism - Companilactobacillus pabuli
KEGG pathway cpab00920
Organism: Companilactobacillus pabuli (Prokaryotes > Bacteria > Bacilli > Companilactobacillus)
Derived from the reference map by orthology, which does not show that the pathway is active here.
Class: Metabolism > Energy metabolism

[Cysteine biosynthesis, serine => cysteine (module M00021, complete in this genome)]
(1) L-Serine => O-Acetyl-L-serine. L-Serine + Acetyl-CoA <=> O-Acetyl-L-serine + CoA (R00586, EC 2.3.1.30). Catalysed by serine O-acetyltransferase: G6534_01870.
(2) O-Acetyl-L-serine + Hydrogen sulfide => L-Cysteine. O-Acetyl-L-serine + Hydrogen sulfide <=> L-Cysteine + Acetate (R00897, EC 2.5.1.47). Catalysed by cysteine synthase: G6534_09775.

[Further reactions]
* 3'-Phosphoadenylyl sulfate => Adenylyl sulfate. 3'-Phosphoadenylyl sulfate + H2O <=> Adenylyl sulfate + Orthophosphate (R00508, EC 3.1.3.7). Catalysed by bifunctional oligoribonuclease and PAP phosphatase NrnA: G6534_07555, G6534_11045.

[Other genes on the map]
* G6534_00140: aliphatic sulfonate ABC transporter substrate-binding protein [K15553]
* G6534_00160: ABC transporter permease subunit [K15554]
* G6534_00155: ABC transporter ATP-binding protein [K15555; EC 7.6.2.14]
* cysK (G6534_01865): cysteine synthase

[Modules complete in this genome]
* Cysteine biosynthesis, serine => cysteine (M00021)
